One carbon pool by folate - Thiomicrolovo sulfuroxydans
KEGG pathway tsul00670
Organism: Thiomicrolovo sulfuroxydans (Prokaryotes > Bacteria > Campylobacterota > Thiomicrolovo)
Projected from a reference pathway through KEGG orthologs, so not all of it need apply to this organism.
Only part of this genome's gene assignments is listed here.
Class: Metabolism > Metabolism of cofactors and vitamins

## C1-unit interconversion, prokaryotes (module M00140, partly present)
Step 1: Tetrahydrofolate <=> 5,10-Methylenetetrahydrofolate. 5,10-Methylenetetrahydrofolate + Glycine + H2O <=> Tetrahydrofolate + L-Serine (R00945, EC 2.1.2.1). Catalysed by glycine hydroxymethyltransferase: LOH54_06990.
Step 2: 5,10-Methylenetetrahydrofolate <=> 5,10-Methenyltetrahydrofolate. 5,10-Methylenetetrahydrofolate + NADP+ <=> 5,10-Methenyltetrahydrofolate + NADPH (R01220, EC 1.5.1.5). Catalysed by methylenetetrahydrofolate dehydrogenase (NADP+) / methenyltetrahydrofolate cyclohydrolase: folD (LOH54_06350).
Step 3: 5,10-Methenyltetrahydrofolate <=> 10-Formyltetrahydrofolate. 5,10-Methenyltetrahydrofolate + H2O <=> 10-Formyltetrahydrofolate + H+ (R01655, EC 3.5.4.9). Catalysed by methylenetetrahydrofolate dehydrogenase (NADP+) / methenyltetrahydrofolate cyclohydrolase: folD.
Step 4: 10-Formyltetrahydrofolate <=> Tetrahydrofolate. Reaction R00943.

## Further reactions
* L-Methionine => S-Adenosyl-L-methionine. Orthophosphate + Diphosphate + S-Adenosyl-L-methionine <=> ATP + L-Methionine + H2O (R00177, EC 2.5.1.6). Catalysed by S-adenosylmethionine synthetase: metK (LOH54_03290).
* 5-Methyltetrahydrofolate <=> Tetrahydrofolate. 5-Methyltetrahydrofolate + L-Homocysteine <=> Tetrahydrofolate + L-Methionine (R00946, EC 2.1.1.13). Catalysed by 5-methyltetrahydrofolate--homocysteine methyltransferase: metH (LOH54_00895).
* 5,10-Methylenetetrahydrofolate => 5-Methyltetrahydrofolate. 5-Methyltetrahydrofolate + NAD+ <=> 5,10-Methylenetetrahydrofolate + NADH + H+ (R07168, EC 1.5.1.54). Catalysed by methylenetetrahydrofolate reductase (NADH): LOH54_03340.
* Folinic acid => 5,10-Methenyltetrahydrofolate. ATP + Folinic acid + H+ <=> ADP + Orthophosphate + 5,10-Methenyltetrahydrofolate (R02301, EC 6.3.3.2). Catalysed by 5-formyltetrahydrofolate cyclo-ligase: LOH54_03975.
* 5,10-Methenyltetrahydrofolate => Tetrahydrofolate. 5'-Phosphoribosylglycinamide + 5,10-Methenyltetrahydrofolate + H2O <=> 5'-Phosphoribosyl-N-formylglycinamide + Tetrahydrofolate (R04326, EC 2.1.2.2). Catalysed by phosphoribosylglycinamide formyltransferase 1: purN (LOH54_00670).
* 10-Formyltetrahydrofolate => Tetrahydrofolate. 10-Formyltetrahydrofolate + H2O <=> Formate + Tetrahydrofolate (R00944, EC 3.5.1.10). Catalysed by formyltetrahydrofolate deformylase: purU (LOH54_06410).
* 10-Formyltetrahydrofolate <=> Tetrahydrofolate. 10-Formyltetrahydrofolate + 5'-Phosphoribosylglycinamide <=> Tetrahydrofolate + 5'-Phosphoribosyl-N-formylglycinamide (R04325, EC 2.1.2.2). Catalysed by phosphoribosylglycinamide formyltransferase 1: purN.
* 10-Formyltetrahydrofolate <=> Tetrahydrofolate. 10-Formyltetrahydrofolate + 1-(5'-Phosphoribosyl)-5-amino-4-imidazolecarboxamide <=> Tetrahydrofolate + 1-(5'-Phosphoribosyl)-5-formamido-4-imidazolecarboxamide (R04560, EC 2.1.2.3). Catalysed by phosphoribosylaminoimidazolecarboxamide formyltransferase / IMP cyclohydrolase: purH (LOH54_10325).
